# RNA processing > mRNA silencing > transacting siRNA pathway > regulatory protein (CLSY3/4)

Organism: Lotus japonicus
Source: MapMan bin assignment (MapMan store resource 543)

Genes assigned to this bin (4):
lotjagi6g1v0190800 lotjagi2g1v0418200_lc lotjagi1g1v0598000_lc lotjagi1g1v0598100

Identifier: 16.5.1.2
Parent bin: RNA processing > mRNA silencing > transacting siRNA pathway
